MapMan bin: Cellular respiration > pyruvate oxidation > mitochondrial pyruvate dehydrogenase complex > component E2
Species: Citrus clementina
Database: MapMan bin assignment (PLAZA 5.0)
Identifier: 2.2.1.2
Parent bin: Cellular respiration > pyruvate oxidation > mitochondrial pyruvate dehydrogenase complex

Genes assigned to this bin (3):
- LOC18045677 (dihydrolipoyllysine-residue acetyltransferase component 1 of pyruvate dehydrogenase complex, mitochondrial)
- LOC18045673 (dihydrolipoyllysine-residue acetyltransferase component 1 of pyruvate dehydrogenase complex, mitochondrial)
- LOC18037469 (dihydrolipoyllysine-residue acetyltransferase component 2 of pyruvate dehydrogenase complex, mitochondrial)
